MapMan bin: Coenzyme metabolism > tetrapyrrol biosynthesis > siroheme biosynthesis
Species: Digitaria exilis
Database: MapMan bin assignment (PLAZA 5.0)
Identifier: 7.12.3
Parent bin: Coenzyme metabolism > tetrapyrrol biosynthesis
Child terms with annotated genes: Coenzyme metabolism > tetrapyrrol biosynthesis > siroheme biosynthesis > uroporphyrinogen III methyltransferase (3); Coenzyme metabolism > tetrapyrrol biosynthesis > siroheme biosynthesis > sirohydrochlorin ferrochelatase (3)

Coenzyme metabolism > tetrapyrrol biosynthesis > siroheme biosynthesis > uroporphyrinogen III methyltransferase (3):
- Dexi5A01G0021140
- Dexi5B01G0021220
- DexiUA01G0014300

Coenzyme metabolism > tetrapyrrol biosynthesis > siroheme biosynthesis > sirohydrochlorin ferrochelatase (3):
- Dexi1A01G0012800
- Dexi1B01G0012110
- Dexi1A01G0012790
